Alginate biosynthesis in Sinanaerobacter chloroacetimidivorans

Class: Glycan biosynthesis. Proteins placed by automatic annotation (unreviewed entries).

Other members. Genes: KCX82_02550 (A0A8J7W051)
